Organism: Chondrus crispus
Source: MapMan bin assignment (Mercator4 X4, Ensembl Plants 39)

Genes assigned to this bin (1):
- CHC_T00007437001 (hypothetical protein)

MapMan bin: Solute transport > carrier-mediated transport > MOP superfamily > MATE family > metabolite transporter (DTX-type)
Identifier: 24.2.4.1.1
Parent bin: Solute transport > carrier-mediated transport > MOP superfamily > MATE family
